Phytohormone action > brassinosteroid > perception and signal transduction > receptor complex
Musa acuminata, MapMan bin assignment (PLAZA 5.0)

Identifier: 11.3.2.1
Parent bin: Phytohormone action > brassinosteroid > perception and signal transduction
Child terms with annotated genes: Phytohormone action > brassinosteroid > perception and signal transduction > receptor complex > receptor protein kinase (BRI/BRL) (7); Phytohormone action > brassinosteroid > perception and signal transduction > receptor complex > co-receptor protein kinase (BAK/SERK) (6); Phytohormone action > brassinosteroid > perception and signal transduction > receptor complex > receptor kinase inhibitor (BKI) (4); Phytohormone action > brassinosteroid > perception and signal transduction > receptor complex > signalling protein kinase (BSK) (11)

Phytohormone action > brassinosteroid > perception and signal transduction > receptor complex > receptor protein kinase (BRI/BRL) (7):
Ma01_g22730 Ma02_g07450 Ma02_g16850 Ma04_g08910 Ma04_g25050 Ma06_g37840 Ma09_g19920

Phytohormone action > brassinosteroid > perception and signal transduction > receptor complex > co-receptor protein kinase (BAK/SERK) (6):
Ma10_g18920 Ma02_g16640 Ma05_g18780 Ma07_g18210 Ma07_g11400 Ma10_g25780

Phytohormone action > brassinosteroid > perception and signal transduction > receptor complex > receptor kinase inhibitor (BKI) (4):
Ma05_g05370, Ma05_g25410, Ma07_g12810, Ma08_g24010

Phytohormone action > brassinosteroid > perception and signal transduction > receptor complex > signalling protein kinase (BSK) (11):
Ma01_g08660, Ma04_g05630, Ma04_g12250, Ma04_g36110, Ma05_g11370, Ma05_g21430, Ma08_g02200, Ma08_g13990, Ma10_g05800, Ma11_g07510, Ma11_g20770
